Purine and Pyrimidine Biosynthesis in Flammeovirga pacifica WPAGA1
Subsystem of EMBL GEMs Flammeovirga pacifica WPAGA1, a genome-scale metabolic model of Flammeovirga pacifica WPAGA1. It holds 22 reactions and 20 genes.
The model file names no subsystems; reactions are grouped by the subsystem or pathway that their identifiers have in BiGG, VMH, KEGG or MetaCyc, so a group may be only a fragment of its pathway.

1. Adenylosuccinate synthase, EC 6.3.4.4
   L-Aspartate + GTP + IMP => N6-(1,2-Dicarboxyethyl)-AMP + GDP + 2 H+ + Phosphate  (cytosol)
   Genes: WP_044220208.1

2. Adenylsuccinate lyase, EC 4.3.2.2
   N6-(1,2-Dicarboxyethyl)-AMP <=> AMP + Fumarate  (cytosol)
   Genes: WP_044223942.1

3. Adenylosuccinate lyase, EC 4.3.2.2
   (S)-2-[5-Amino-1-(5-phospho-D-ribosyl)imidazole-4-carboxamido]succinate <=> 5-Amino-1-(5-Phospho-D-ribosyl)imidazole-4-carboxamide + Fumarate  (cytosol)
   Genes: WP_044223942.1

4. Phosphoribosylaminoimidazolecarboxamide formyltransferase, EC 2.1.2.3
   10-Formyltetrahydrofolate + 5-Amino-1-(5-Phospho-D-ribosyl)imidazole-4-carboxamide <=> 5-Formamido-1-(5-phospho-D-ribosyl)imidazole-4-carboxamide + 5,6,7,8-Tetrahydrofolate  (cytosol)
   Genes: WP_044226174.1

5. IMP cyclohydrolase, EC 3.5.4.10
   H2O + IMP <=> 5-Formamido-1-(5-phospho-D-ribosyl)imidazole-4-carboxamide  (cytosol)
   Genes: WP_044226174.1

6. Phosphoribosylglycinamide formyltransferase, EC 2.1.2.2
   10-Formyltetrahydrofolate + N1-(5-Phospho-D-ribosyl)glycinamide <=> N2-Formyl-N1-(5-phospho-D-ribosyl)glycinamide + H+ + 5,6,7,8-Tetrahydrofolate  (cytosol)
   Genes: WP_044222192.1

7. Phosphoribosylformylglycinamidine synthase, EC 6.3.5.3
   ATP + N2-Formyl-N1-(5-phospho-D-ribosyl)glycinamide + L-Glutamine + H2O => ADP + 2-(Formamido)-N1-(5-phospho-D-ribosyl)acetamidine + L-Glutamate + H+ + Phosphate  (cytosol)
   Genes: WP_044228889.1

8. Phosphoribosylaminoimidazole synthase, EC 6.3.3.1
   ATP + 2-(Formamido)-N1-(5-phospho-D-ribosyl)acetamidine => ADP + 5-amino-1-(5-phospho-D-ribosyl)imidazole + 2 H+ + Phosphate  (cytosol)
   Genes: WP_044220139.1 or WP_044228299.1

9. Aspartate carbamoyltransferase, EC 2.1.3.2
   L-Aspartate + Carbamoyl phosphate => N-Carbamoyl-L-aspartate + H+ + Phosphate  (cytosol)
   Genes: WP_044223706.1

10. Dihydroorotase, EC 3.5.2.3
   (S)-Dihydroorotate + H2O <=> N-Carbamoyl-L-aspartate + H+  (cytosol)
   Genes: WP_044222379.1 or WP_044225719.1

11. CTP synthase (glutamine), EC 6.3.4.2
   ATP + L-Glutamine + H2O + UTP => ADP + CTP + L-Glutamate + 2 H+ + Phosphate  (cytosol)
   Genes: WP_044219135.1

12. Dihydoorotic acid dehydrogenase (quinone8)
   (S)-Dihydroorotate + Ubiquinone-8 => Orotate + Ubiquinol-8  (cytosol)
   Genes: WP_044219302.1

13. Orotate phosphoribosyltransferase, EC 2.4.2.10
   Orotidine 5'-phosphate + Diphosphate <=> Orotate + 5-Phospho-alpha-D-ribose 1-diphosphate  (cytosol)
   Genes: WP_044219297.1

14. Glutamine phosphoribosyldiphosphate amidotransferase, EC 2.4.2.14
   L-Glutamine + H2O + 5-Phospho-alpha-D-ribose 1-diphosphate => L-Glutamate + Diphosphate + 5-Phospho-beta-D-ribosylamine  (cytosol)
   Genes: WP_044218908.1

15. Phosphoribosylglycinamide synthase, EC 6.3.4.13
   ATP + Glycine + 5-Phospho-beta-D-ribosylamine <=> ADP + N1-(5-Phospho-D-ribosyl)glycinamide + H+ + Phosphate  (cytosol)
   Genes: WP_044220139.1

16. Dihydroorotic acid (menaquinone-8)
   (S)-Dihydroorotate + Menaquinone 8 => Menaquinol 8 + Orotate  (cytosol)
   Genes: WP_044219302.1

17. Dihydoorotic acid dehydrogenase  irreversible, EC 1.3.99.11
   (S)-Dihydroorotate + O2 => Hydrogen peroxide + Orotate  (cytosol)
   Genes: WP_044219302.1

18. IMP dehydrogenase, EC 1.1.1.205
   H2O + IMP + Nicotinamide adenine dinucleotide => H+ + Nicotinamide adenine dinucleotide - reduced + Xanthosine 5'-phosphate  (cytosol)
   Genes: WP_044218972.1 or WP_052432184.1

19. GMP synthase, EC 6.3.5.2
   ATP + Ammonium + Xanthosine 5'-phosphate => AMP + GMP + 2 H+ + Diphosphate  (cytosol)
   Genes: WP_044218366.1 or WP_044227352.1

20. GMP synthase, EC 6.3.5.2
   ATP + L-Glutamine + H2O + Xanthosine 5'-phosphate => AMP + L-Glutamate + GMP + 2 H+ + Diphosphate  (cytosol)
   Genes: WP_044218366.1 or WP_044227352.1

21. Orotidine-5'-phosphate decarboxylase, EC 4.1.1.23
   H+ + Orotidine 5'-phosphate => CO2 + UMP  (cytosol)
   Genes: WP_044219195.1

22. Phosphoribosylaminoimidazolesuccinocarboxamide synthase, EC 6.3.2.6
   5-amino-1-(5-phospho-D-ribosyl)imidazole-4-carboxylate + L-Aspartate + ATP => (S)-2-[5-Amino-1-(5-phospho-D-ribosyl)imidazole-4-carboxamido]succinate + ADP + H+ + Phosphate  (cytosol)
   Genes: WP_044219420.1